Organism: Actinosynnema mirum DSM 43827. Proteins placed by automatic annotation (unreviewed entries).

Sub-pathway: chorismate from D-erythrose 4-phosphate and phosphoenolpyruvate
Step 1 of 7: 3-deoxy-7-phosphoheptulonate synthase (EC 2.5.1.54). Genes: Amir_1395 (C6W9I4), Amir_2717 (C6WNY3)
  D-erythrose 4-phosphate + phosphoenolpyruvate + H2O = 7-phospho-2-dehydro-3-deoxy-D-arabino-heptonate + phosphate [RHEA:14717]
Step 2 of 7: 3-dehydroquinate synthase (EC 4.2.3.4). Genes: aroB (Amir_5253, C6W902)
  7-phospho-2-dehydro-3-deoxy-D-arabino-heptonate = 3-dehydroquinate + phosphate [RHEA:21968]
Step 3 of 7: 3-dehydroquinate dehydratase (EC 4.2.1.10). Genes: aroQ (Amir_3195, C6W8K7), aroQ (Amir_3286, C6W8U3), aroQ (Amir_5252, C6W901)
  3-dehydroquinate = 3-dehydroshikimate + H2O [RHEA:21096]
Step 5 of 7: shikimate kinase (EC 2.7.1.71). Genes: aroK (Amir_5254, C6W903)
  shikimate + ATP = 3-phosphoshikimate + ADP + H(+) [RHEA:13121]
Step 6 of 7: 3-phosphoshikimate 1-carboxyvinyltransferase (EC 2.5.1.19). Genes: aroA (Amir_6296, C6WJ24)
  3-phosphoshikimate + phosphoenolpyruvate = 5-O-(1-carboxyvinyl)-3-phosphoshikimate + phosphate [RHEA:21256]
Step 7 of 7: chorismate synthase (EC 4.2.3.5). Genes: aroC (Amir_5255, C6W904)
  5-O-(1-carboxyvinyl)-3-phosphoshikimate = chorismate + phosphate [RHEA:21020]

Pathway: chorismate biosynthesis (metabolic intermediate biosynthesis) in Actinosynnema mirum DSM 43827.
